# Folate biosynthesis - Phycicoccus endophyticus
KEGG pathway pei00790
Organism: Phycicoccus endophyticus (Prokaryotes > Bacteria > Actinomycetota > Phycicoccus)
Derived from the reference map by orthology, which does not show that the pathway is active here.
Class: Metabolism > Metabolism of cofactors and vitamins

Tetrahydrofolate biosynthesis, GTP => THF (module M00126, partly present):
(1) GTP => Formamidopyrimidine nucleoside triphosphate. GTP + H2O <=> Formamidopyrimidine nucleoside triphosphate (R00428, EC 3.5.4.16). Catalysed by GTP cyclohydrolase IA: folE (H9L10_10945).
(2) Formamidopyrimidine nucleoside triphosphate => 2,5-Diaminopyrimidine nucleoside triphosphate. Formamidopyrimidine nucleoside triphosphate + H2O <=> 2,5-Diaminopyrimidine nucleoside triphosphate + Formate (R05046, EC 3.5.4.16). Catalysed by GTP cyclohydrolase IA: folE.
(3) 2,5-Diaminopyrimidine nucleoside triphosphate <=> 2,5-Diamino-6-(5'-triphosphoryl-3',4'-trihydroxy-2'-oxopentyl)-amino-4-oxopyrimidine (R05048, EC 3.5.4.16). Catalysed by GTP cyclohydrolase IA: folE.
(4) 2,5-Diamino-6-(5'-triphosphoryl-3',4'-trihydroxy-2'-oxopentyl)-amino-4-oxopyrimidine => 7,8-Dihydroneopterin 3'-triphosphate. 7,8-Dihydroneopterin 3'-triphosphate + H2O <=> 2,5-Diamino-6-(5'-triphosphoryl-3',4'-trihydroxy-2'-oxopentyl)-amino-4-oxopyrimidine (R04639, EC 3.5.4.16). Catalysed by GTP cyclohydrolase IA: folE.
(5) 7,8-Dihydroneopterin 3'-triphosphate => Dihydroneopterin phosphate. Reaction R04638. No gene is listed for this step.
(6) Dihydroneopterin phosphate => 7,8-Dihydroneopterin. Reaction R04621. No gene is listed for this step.
  Alternative to steps 5-6: 7,8-Dihydroneopterin 3'-triphosphate => 7,8-Dihydroneopterin. 7,8-Dihydroneopterin 3'-triphosphate + 3 H2O <=> 7,8-Dihydroneopterin + 3 Orthophosphate (R04620, EC 3.1.3.1). Catalysed by alkaline phosphatase: phoA (H9L10_01195).
(7) 7,8-Dihydroneopterin => 6-(Hydroxymethyl)-7,8-dihydropterin. 7,8-Dihydroneopterin <=> Glycolaldehyde + 6-(Hydroxymethyl)-7,8-dihydropterin (R03504, EC 4.1.2.25). Catalysed by dihydroneopterin aldolase / 2-amino-4-hydroxy-6-hydroxymethyldihydropteridine diphosphokinase: folK (H9L10_10935).
(8) 6-(Hydroxymethyl)-7,8-dihydropterin => 6-Hydroxymethyl-7,8-dihydropterin diphosphate. ATP + 6-(Hydroxymethyl)-7,8-dihydropterin <=> AMP + 6-Hydroxymethyl-7,8-dihydropterin diphosphate (R03503, EC 2.7.6.3). Catalysed by dihydroneopterin aldolase / 2-amino-4-hydroxy-6-hydroxymethyldihydropteridine diphosphokinase: folK.
(9) From the product of step 7: 6-(Hydroxymethyl)-7,8-dihydropterin => Dihydropteroate. 6-(Hydroxymethyl)-7,8-dihydropterin + 4-Aminobenzoate <=> Dihydropteroate + H2O (R03066, EC 2.5.1.15). Catalysed by dihydropteroate synthase: folP (H9L10_15215).
(10) From the product of step 8: 6-Hydroxymethyl-7,8-dihydropterin diphosphate => Dihydropteroate. 6-Hydroxymethyl-7,8-dihydropterin diphosphate + 4-Aminobenzoate <=> Diphosphate + Dihydropteroate (R03067, EC 2.5.1.15). Catalysed by dihydropteroate synthase: folP.
(11) Dihydropteroate => Dihydrofolate. ATP + Dihydropteroate + L-Glutamate <=> ADP + Orthophosphate + Dihydrofolate (R02237, EC 6.3.2.12, 6.3.2.17). Catalysed by dihydrofolate synthase / folylpolyglutamate synthase: H9L10_03955.
(12) Dihydrofolate <=> Tetrahydrofolate. Tetrahydrofolate + NAD+ <=> Dihydrofolate + NADH + H+ (R00936, EC 1.5.1.3). Catalysed by dihydrofolate reductase: H9L10_04120. Alternatively: Tetrahydrofolate + NADP+ <=> Dihydrofolate + NADPH + H+ (R00939, EC 1.5.1.3). Catalysed by dihydrofolate reductase: H9L10_04120.

Molybdenum cofactor biosynthesis, GTP => molybdenum cofactor (module M00880, partly present):
(1) GTP => (8S)-3',8-Cyclo-7,8-dihydroguanosine 5'-triphosphate. GTP + S-Adenosyl-L-methionine + Reduced acceptor <=> (8S)-3',8-Cyclo-7,8-dihydroguanosine 5'-triphosphate + 5'-Deoxyadenosine + L-Methionine + Acceptor (R09394, EC 4.1.99.22). Catalysed by GTP 3',8-cyclase: moaA (H9L10_05665).
(2) (8S)-3',8-Cyclo-7,8-dihydroguanosine 5'-triphosphate => Precursor Z. (8S)-3',8-Cyclo-7,8-dihydroguanosine 5'-triphosphate + H2O <=> Precursor Z + Diphosphate (R11372, EC 4.6.1.17). Catalysed by cyclic pyranopterin monophosphate synthase: moaC (H9L10_01165).
(3) Precursor Z => Molybdopterin. Precursor Z + 2 Thiocarboxy-[sulfur-carrier protein] <=> Molybdopterin + 2 Sulfur-carrier protein (R09395, EC 2.8.1.12). Catalysed by molybdopterin synthase catalytic subunit: H9L10_09165.
(4) Molybdopterin => Adenylated molybdopterin. Reaction R09726. No gene is listed for this step.
(5) Adenylated molybdopterin => Molybdoenzyme molybdenum cofactor. Adenylated molybdopterin + Molybdate <=> Molybdoenzyme molybdenum cofactor + AMP + H2O (R09735, EC 2.10.1.1). Catalysed by molybdopterin molybdotransferase: H9L10_01160.

Further reactions:
  Dihydrofolate <=> Folate. Dihydrofolate + NAD+ <=> Folate + NADH + H+ (R02235, EC 1.5.1.3). Catalysed by dihydrofolate reductase: H9L10_04120.
  Folate => Tetrahydrofolate. Tetrahydrofolate + 2 NAD+ <=> Folate + 2 NADH + 2 H+ (R00937, EC 1.5.1.3). Catalysed by dihydrofolate reductase: H9L10_04120.
  Tetrahydrofolate <=> THF-L-glutamate. ATP + Tetrahydrofolate + L-Glutamate <=> ADP + Orthophosphate + THF-L-glutamate (R00942, EC 6.3.2.17). Catalysed by dihydrofolate synthase / folylpolyglutamate synthase: H9L10_03955.
  Folate => Tetrahydrofolate. Tetrahydrofolate + 2 NADP+ <=> Folate + 2 NADPH + 2 H+ (R00940, EC 1.5.1.3). Catalysed by dihydrofolate reductase: H9L10_04120.
  Dihydrofolate <=> Folate. Dihydrofolate + NADP+ <=> Folate + NADPH + H+ (R02236, EC 1.5.1.3). Catalysed by dihydrofolate reductase: H9L10_04120.
  Tetrahydrobiopterin => 4a-Hydroxytetrahydrobiopterin. L-Phenylalanine + Tetrahydrobiopterin + Oxygen <=> L-Tyrosine + 4a-Hydroxytetrahydrobiopterin (R07211, EC 1.14.16.1). Catalysed by phenylalanine-4-hydroxylase: H9L10_11410.
  4a-Hydroxytetrahydrobiopterin => Dihydrobiopterin. 4a-Hydroxytetrahydrobiopterin <=> Dihydrobiopterin + H2O (R04734, EC 4.2.1.96). Catalysed by 4a-hydroxytetrahydrobiopterin dehydratase: H9L10_09695.
  7,8-Dihydrobiopterin => Tetrahydrobiopterin. Tetrahydrobiopterin + NADP+ <=> 7,8-Dihydrobiopterin + NADPH + H+ (R11765, EC 1.5.1.3). Catalysed by dihydrofolate reductase: H9L10_04120.
  Molybdoenzyme molybdenum cofactor => Guanylyl molybdenum cofactor. Molybdoenzyme molybdenum cofactor + GTP <=> Guanylyl molybdenum cofactor + Diphosphate (R11581, EC 2.7.7.77). Catalysed by molybdenum cofactor guanylyltransferase: H9L10_12475.
  Chorismate => 4-Amino-4-deoxychorismate. Chorismate + L-Glutamine <=> 4-Amino-4-deoxychorismate + L-Glutamate (R01716, EC 2.6.1.85). Catalysed by para-aminobenzoate synthetase component II: H9L10_13825; para-aminobenzoate synthetase component I: H9L10_06415.
  THF-polyglutamate <=> THF-polyglutamate. ATP + THF-polyglutamate(n) + L-Glutamate <=> ADP + Orthophosphate + THF-polyglutamate(n+1) (R04241, EC 6.3.2.17). Catalysed by dihydrofolate synthase / folylpolyglutamate synthase: H9L10_03955.
